# Protein homeostasis > ubiquitin-proteasome system > ubiquitin-fold protein conjugation > RUB/NEDD8 conjugation (neddylation) > RUB ligase E3 activities > RUB ligase E3 protein (DCN1)

Organism: Lonicera japonica
Source: MapMan bin assignment (PLAZA 5.0)

Genes assigned to this bin (1):
- Lj2C12T8

Identifier: 19.2.2.3.4.2
Parent bin: Protein homeostasis > ubiquitin-proteasome system > ubiquitin-fold protein conjugation > RUB/NEDD8 conjugation (neddylation) > RUB ligase E3 activities
